UDP-alpha-D-xylose biosynthesis in Cyprinodon variegatus

Class: Nucleotide-sugar biosynthesis. Proteins placed by automatic annotation (unreviewed entries).

Sub-pathway: UDP-alpha-D-xylose from UDP-alpha-D-glucuronate
Step 1 of 1: UDP-glucuronate decarboxylase (EC 4.1.1.35). Genes: ENSCVAG00000004392.1 (A0A3Q2DQP7)
  UDP-alpha-D-glucuronate + H(+) = UDP-alpha-D-xylose + CO2 [RHEA:23916]
